Organism: Oryza sativa Japonica Group
Source: MapMan bin assignment (MapMan store resource 541)

Genes assigned to this bin (61):
- LOC4324463 (protein MITOFERRINLIKE 1, chloroplastic)
- LOC4325457 (uncharacterized LOC4325457)
- LOC4326209 (thylakoid ADP,ATP carrier protein, chloroplastic)
- LOC4326348 (mitochondrial carrier protein CoAc1)
- LOC4326732 (mitochondrial carrier protein MTM1)
- LOC4326735 (mitochondrial arginine transporter BAC2)
- LOC4326831 (mitochondrial thiamine diphosphate carrier 2)
- LOC4326984 (uncharacterized LOC4326984)
- LOC4327687 (mitochondrial carrier protein CoAc1)
- LOC4327818 (mitochondrial uncoupling protein 2)
- LOC4328650 (calcium-dependent mitochondrial ATP-magnesium/phosphate carrier protein 3)
- LOC4328656 (adenine nucleotide transporter BT1, chloroplastic/amyloplastic/mitochondrial)
- LOC4328774 (peroxisomal nicotinamide adenine dinucleotide carrier)
- LOC4328781 (mitochondrial carrier protein CoAc2)
- LOC4330240 (uncharacterized LOC4330240)
- LOC4330539 (ADP,ATP carrier protein, mitochondrial-like)
- LOC4330845 (mitochondrial phosphate carrier protein 3, mitochondrial)
- LOC4331797 (uncharacterized LOC4331797)
- LOC4331904 (probable mitochondrial adenine nucleotide transporter BTL3)
- LOC4332049 (uncharacterized LOC4332049)
- LOC4332333 (mitochondrial phosphate carrier protein 3, mitochondrial)
- LOC4332347 (peroxisomal nicotinamide adenine dinucleotide carrier)
- LOC4332367 (uncharacterized LOC4332367)
- LOC4332510 (mitochondrial succinate-fumarate transporter 1)
- LOC4332542 (uncharacterized mitochondrial carrier C8C9.12c)
- LOC4334018 (folate transporter 1, chloroplastic)
- LOC4334148 (uncharacterized LOC4334148)
- LOC4335983 (mitochondrial phosphate carrier protein 3, mitochondrial)
- LOC4335985 (mitochondrial uncoupling protein 3)
- LOC4336461 (mitochondrial thiamine diphosphate carrier 1)
- LOC4337945 (adenine nucleotide transporter BT1, chloroplastic/mitochondrial)
- LOC4338082 (mitochondrial dicarboxylate/tricarboxylate transporter DTC)
- LOC4338353 (ADP,ATP carrier protein 1, mitochondrial)
- LOC4338524 (nicotinamide adenine dinucleotide transporter 1, chloroplastic)
- LOC4338540 (S-adenosylmethionine carrier 1, chloroplastic/mitochondrial)
- LOC4338691 (peroxisomal adenine nucleotide carrier 1)
- LOC4339755 (mitochondrial adenine nucleotide transporter ADNT1)
- LOC4340459 (mitochondrial phosphate carrier protein 3, mitochondrial)
- LOC4341460 (adenine nucleotide transporter BT1, chloroplastic/mitochondrial)
- LOC4341470 (calcium-dependent mitochondrial ATP-magnesium/phosphate carrier protein 2)
- LOC4342959 (S-adenosylmethionine carrier 1, chloroplastic/mitochondrial)
- LOC4345459 (mitochondrial carrier protein MTM1)
- LOC4345841 (mitochondrial uncoupling protein 5)
- LOC4346061 (probable mitochondrial adenine nucleotide transporter BTL1)
- LOC4347193 (uncharacterized LOC4347193)
- LOC4347248 (mitochondrial phosphate carrier protein 3, mitochondrial)
- LOC4347309 (mitochondrial uncoupling protein 5)
- LOC4347459 (probable mitochondrial adenine nucleotide transporter BTL1)
- LOC4347528 (peroxisomal nicotinamide adenine dinucleotide carrier)
- LOC4347806 (mitochondrial phosphate carrier protein 1, mitochondrial)
- LOC4348556 (uncharacterized LOC4348556)
- LOC4349540 (calcium-dependent mitochondrial ATP-magnesium/phosphate carrier protein 1)
- LOC4350398 (mitochondrial dicarboxylate/tricarboxylate transporter DTC)
- LOC4351065 (ADP,ATP carrier protein ER-ANT1)
- LOC4351228 (mitochondrial uncoupling protein 1)
- LOC4351248 (calcium-dependent mitochondrial ATP-magnesium/phosphate carrier protein 1)
- LOC4352409 (uncharacterized LOC4352409)
- LOC9266735 (nicotinamide adenine dinucleotide transporter 2, mitochondrial)
- LOC9267032 (mitochondrial arginine transporter BAC1)
- LOC9270318 (probable ADP,ATP carrier protein At5g56450)
- LOC_Os10g42299

MapMan bin: Solute transport > carrier-mediated transport > solute transporter (MTCC)
Identifier: 24.2.13
Parent bin: Solute transport > carrier-mediated transport
